One subsystem of Path2Models BMID000000140760, a genome-scale metabolic model of Methanosaeta thermophila (strain DSM 6194 / PT): 25 reactions and 30 genes.
The model assigns no subsystems; reactions are grouped by the KEGG pathway of their KEGG reaction, so a group may be only a fragment of its pathway. Arrows are two-way because the pipeline did not curate directions.

1. (S)-malate hydro-lyase (fumarate-forming), EC 4.2.1.2
   H2O + fumarate(2-) <-> (S)-malate  (intracellular)
   Genes: MTHE_RS02820 or MTHE_RS02825 or MetaCyc_GHKI_564_MONOMER

2. (S)-malate:NAD+ oxidoreductase (decarboxylating), EC 1.1.1.38, 1.1.1.39, 1.1.1.40, 4.1.1.3
   NAD(+) + (S)-malate <-> NADH(2-) + CO(2) + pyruvate  (intracellular)
   Genes: MTHE_RS02080 or MetaCyc_GHKI_417_MONOMER

3. pyruvate:ferredoxin 2-oxidoreductase (CoA-acetylating), EC 1.2.7.-, 1.2.7.1
   H(+) + CO(2) + reduced ferredoxin + acetyl-CoA(4-) <-> CoA + oxidized ferredoxin + pyruvate  (intracellular)
   Genes: MTHE_RS08615 or porA or MTHE_RS08625 or MTHE_RS08630 or MTHE_RS04700 or MetaCyc_GHKI_1697_MONOMER or MetaCyc_GHKI_1698_MONOMER

4. Pyruvate:carbon-dioxide ligase (ADP-forming), EC 6.4.1.1
   pyruvate + ATP + bicarbonate <-> H(+) + oxaloacetate + ADP + phosphate  (intracellular)
   Genes: MTHE_RS04090 or oadA or MetaCyc_GHKI_815_MONOMER

5. oxaloacetate carboxy-lyase (pyruvate-forming), EC 1.1.1.38, 1.1.1.40, 4.1.1.-, 4.1.1.3
   H(+) + oxaloacetate <-> CO(2) + pyruvate  (intracellular)
   Genes: MTHE_RS04090 or oadA or MetaCyc_GHKI_1784_MONOMER

6. pyruvate:thiamin diphosphate acetaldehydetransferase (decarboxylating), EC 1.2.4.1, 2.2.1.6, 4.1.1.1
   H(+) + H(+) + pyruvate + Thiamine diphosphate <-> CO(2) + 2-Hydroxyethyl-ThPP  (intracellular)
   Genes: MTHE_RS00575 or ilvN or MTHE_RS04700 or MTHE_RS08615 or porA or MTHE_RS08625 or MTHE_RS08630

7. R03270, EC 1.2.4.1
   H(+) + [Dihydrolipoyllysine-residue acetyltransferase] S-acetyldihydrolipoyllysine + Thiamine diphosphate <-> 2-Hydroxyethyl-ThPP + Enzyme N6-(lipoyl)lysine  (intracellular)
   Genes: MTHE_RS04700 or MTHE_RS08615 or porA or MTHE_RS08625 or MTHE_RS08630

8. enzyme N6-(dihydrolipoyl)lysine:NAD+ oxidoreductase, EC 1.8.1.4
   H(+) + NADH(2-) + Enzyme N6-(lipoyl)lysine <-> dihydrolipoylprotein + NAD(+)  (intracellular)
   Genes: MTHE_RS04700 or MTHE_RS08615 or porA or MTHE_RS08625 or MTHE_RS08630

9. acetyl-CoA:enzyme N6-(dihydrolipoyl)lysine S-acetyltransferase, EC 2.3.1.12
   dihydrolipoylprotein + acetyl-CoA(4-) <-> CoA + [Dihydrolipoyllysine-residue acetyltransferase] S-acetyldihydrolipoyllysine  (intracellular)
   Genes: MTHE_RS04700 or MTHE_RS08615 or porA or MTHE_RS08625 or MTHE_RS08630

10. (S)-malate:NAD+ oxidoreductase, EC 1.1.1.299, 1.1.1.37, 1.1.1.38
   H(+) + NADH(2-) + oxaloacetate <-> NAD(+) + (S)-malate  (intracellular)

11. (S)-Malate:NADP+ oxidoreductase(oxaloacetate-decarboxylating), EC 1.1.1.38, 1.1.1.39, 1.1.1.40, 4.1.1.3
   CO(2) + pyruvate + NADPH <-> NADP(+) + (S)-malate  (intracellular)
   Genes: MetaCyc_GHKI_417_MONOMER

12. ATP:oxaloacetate carboxy-lyase (transphosphorylating;phosphoenolpyruvate-forming), EC 4.1.1.49
   CO(2) + ADP + phosphoenolpyruvate <-> ATP + oxaloacetate  (intracellular)

13. ATP:pyruvate,water phosphotransferase, EC 2.7.9.2
   H2O + pyruvate + ATP <-> 2 H(+) + AMP + phosphoenolpyruvate + phosphate  (intracellular)
   Genes: ppsA or MetaCyc_GHKI_1687_MONOMER

14. ATP:pyruvate 2-O-phosphotransferase, EC 2.7.1.40
   pyruvate + ATP <-> H(+) + ADP + phosphoenolpyruvate  (intracellular)
   Genes: ndk or ppsA

15. NTP:pyruvate O2-phosphotransferase, EC 2.7.1.40
   pyruvate + ribonucleoside triphosphate <-> ribonucleoside diphosphate + phosphoenolpyruvate  (intracellular)
   Genes: ppsA

16. Acetyl-CoA:formate C-acetyltransferase, EC 1.97.1.4, 2.3.1.54
   CoA + pyruvate <-> acetyl-CoA(4-) + formate  (intracellular)
   Genes: MTHE_RS04700 or MTHE_RS08615 or porA or MTHE_RS08625 or MTHE_RS08630

17. Acetyl-CoA:acetyl-CoA C-acetyltransferase, EC 2.3.1.16, 2.3.1.9
   CoA + acetoacetyl-CoA(4-) <-> 2 acetyl-CoA(4-)  (intracellular)
   Genes: MTHE_RS07260

18. acetyl-CoA:3-methyl-2-oxobutanoate C-acetyltransferase (thioester-hydrolysing, carboxymethyl-forming), EC 2.3.3.13, 4.1.3.12
   H2O + acetyl-CoA(4-) + 3-methyl-2-oxobutanoate <-> H(+) + CoA + (2S)-2-isopropylmalate(2-)  (intracellular)
   Genes: MTHE_RS06770 or MetaCyc_GHKI_1337_MONOMER

19. acetyl-CoA:2-oxoglutarate C-acetyltransferase (thioester-hydrolysing, carboxymethyl forming), EC 2.3.3.14, 4.1.3.21
   H2O + 2-oxoglutarate + acetyl-CoA(4-) <-> H(+) + (2R)-homocitrate + CoA  (intracellular)
   Genes: MTHE_RS08040

20. acetyl adenylate:CoA acetyltransferase, EC 6.2.1.1
   H(+) + AMP + acetyl-CoA(4-) <-> CoA + acetyl AMP  (intracellular)
   Genes: MTHE_RS00810 or acs or acs

21. ATP:acetate adenylyltransferase, EC 6.2.1.1
   H(+) + acetate + ATP <-> diphosphate(3-) + acetyl AMP  (intracellular)
   Genes: MTHE_RS00810 or acs or acs

22. Acetate:CoA ligase (ADP-forming), EC 6.2.1.13
   CoA + acetate + ATP <-> acetyl-CoA(4-) + ADP + phosphate  (intracellular)
   Genes: MTHE_RS00810 or acs or acs or MetaCyc_GHKI_567_MONOMER

23. Acetyl-CoA hydrolase, EC 3.1.2.1
   H2O + acetyl-CoA(4-) <-> H(+) + CoA + acetate  (intracellular)
   Genes: MetaCyc_GHKI_90_MONOMER or MetaCyc_GHKI_635_MONOMER

24. ATP:acetate phosphotransferase, EC 2.7.2.1, 2.7.2.15
   acetyl phosphate(2-) + ADP <-> acetate + ATP  (intracellular)

25. acetyl-CoA:phosphate acetyltransferase, EC 2.3.1.8
   CoA + acetyl phosphate(2-) <-> acetyl-CoA(4-) + phosphate  (intracellular)

Genes: MTHE_RS04700, MTHE_RS08615, porA, MTHE_RS08625, MTHE_RS08630, MetaCyc_GHKI_1697_MONOMER, MetaCyc_GHKI_1698_MONOMER, MTHE_RS02820, MTHE_RS02825, MetaCyc_GHKI_564_MONOMER, MTHE_RS04090, oadA, MetaCyc_GHKI_815_MONOMER, MTHE_RS07260, MTHE_RS06770, MetaCyc_GHKI_1337_MONOMER, MTHE_RS08040, ppsA, MetaCyc_GHKI_1687_MONOMER, MTHE_RS02080, MetaCyc_GHKI_417_MONOMER, MTHE_RS00810, acs, MTHE_RS00575, ilvN, ndk, MetaCyc_GHKI_1784_MONOMER, MetaCyc_GHKI_567_MONOMER, MetaCyc_GHKI_90_MONOMER, MetaCyc_GHKI_635_MONOMER

Subsystem: Pyruvate metabolism